Pathway: Phagosome - Lolium perenne (perennial ryegrass)
KEGG pathway lper04145
Organism: Lolium perenne (perennial ryegrass) (Eukaryotes > Plants > Monocots > Grass family)
Genes are placed on KEGG's reference pathway by orthology. The organism may not use every step.
Class: Cellular Processes > Transport and catabolism

Interactions and regulation (reference wiring, genes placed by orthology):
Key: -> activation, -| inhibition, => induced expression, =| repressed expression, --- binding, -+- dissociation, ..> indirect effect, -/- lost interaction, ... state change.
127293544 [RAB5A]/127296746 [RAB5A]/127319743 [RAB5A] --- 127317966 [PIK3C3]
127325200 [RAB7A] group (127325200 [RAB7A], 127327048 [RAB7A], 127341980 [RAB7A], 127343592 [RAB7A], 127343872 [RAB7A]) --- 127293576 [TUBB]

Genes:
127317966: phosphatidylinositol 3-kinase, root isoform [K00914; EC 2.7.1.137]
127300913: 1-phosphatidylinositol-3-phosphate 5-kinase FAB1A-like [K00921; EC 2.7.1.150]
127301307: putative 1-phosphatidylinositol-3-phosphate 5-kinase FAB1C [K00921; EC 2.7.1.150]
127314146: putative 1-phosphatidylinositol-3-phosphate 5-kinase FAB1D [K00921; EC 2.7.1.150]
127317339: putative 1-phosphatidylinositol-3-phosphate 5-kinase FAB1C [K00921; EC 2.7.1.150]
127318511: 1-phosphatidylinositol-3-phosphate 5-kinase FAB1A-like [K00921; EC 2.7.1.150]
127324160: putative 1-phosphatidylinositol-3-phosphate 5-kinase FAB1C isoform X1 [K00921; EC 2.7.1.150]
127332420: 1-phosphatidylinositol-3-phosphate 5-kinase FAB1A-like [K00921; EC 2.7.1.150]
127344187: putative 1-phosphatidylinositol-3-phosphate 5-kinase FAB1D isoform X1 [K00921; EC 2.7.1.150]
127293011: cathepsin B-like protease 2 [K01363; EC 3.4.22.1]
127293012: LOW QUALITY PROTEIN: cathepsin B-like protease 3 [K01363; EC 3.4.22.1]
127293013: cathepsin B-like protease 2 [K01363; EC 3.4.22.1]
127306182: dynamin-2A-like [K01528; EC 3.6.5.5]
127317427: dynamin-2A-like [K01528; EC 3.6.5.5]
127318647: dynamin-2B-like [K01528; EC 3.6.5.5]
127333163: V-type H+-transporting ATPase subunit H [K02144]
127311850: V-type proton ATPase catalytic subunit A [K02145; EC 7.1.2.2]
127342770: V-type H+-transporting ATPase subunit d [K02146]
127313237: V-type proton ATPase subunit B 1 [K02147]
127343570: V-type proton ATPase subunit B 2 [K02147]
127327900: V-type proton ATPase subunit C [K02148]
127341865: V-type proton ATPase subunit E [K02150]
127318336: V-type proton ATPase subunit F [K02151]
127311498: V-type H+-transporting ATPase subunit e [K02153]
127334545: V-type proton ATPase 16 kDa proteolipid subunit-like [K02155]
127342895: V-type H+-transporting ATPase 21kDa proteolipid subunit [K03661]
127306088: rac-like GTP-binding protein 3 [K04392]
127308681: rac-like GTP-binding protein 6 [K04392]
127327198: rac-like GTP-binding protein 2 isoform X1 [K04392]
127342008: rac-like GTP-binding protein 1 [K04392]
127345726: rac-like GTP-binding protein 5 [K04392]
127308059: protein transport protein Sec61 subunit gamma-like [K07342]
127311369: protein transport protein Sec61 subunit gamma [K07342]
127293576: tubulin beta-8 chain [K07375]
127293544: ras-related protein Rab5A [K07887]
127296746: ras-related protein RABF1 [K07887]
127319743: ras-related protein Rab5A [K07887, K07889]
127325200: ras-related protein Rab7 [K07897; EC 3.6.5.2]
127327048: ras-related protein Rab7 [K07897; EC 3.6.5.2]
127341980: ras-related protein Rab7 [K07897; EC 3.6.5.2]
127343592: ras-related protein Rab7 [K07897; EC 3.6.5.2]
127343872: ras-related protein Rab7 [K07897; EC 3.6.5.2]
127308489: calnexin homolog [K08054]
127308499: calnexin homolog [K08054]
127291963: calreticulin [K08057]
127305144: serine/threonine-protein kinase VPS15 isoform X1 [K08333; EC 2.7.11.1]
127343351: beclin-1-like protein isoform X1 [K08334]
127317811: ubiquitin-like protein ATG12 [K08336]
127342930: ubiquitin-like modifier-activating enzyme atg7 [K08337]
127342932: ubiquitin-like modifier-activating enzyme atg7 [K08337]
127308795: autophagy protein 5 isoform X1 [K08339]
127300225: autophagy-related protein 8D [K08341]
127314614: autophagy-related protein 8C [K08341]
127333337: autophagy-related protein 8A [K08341]
127337077: autophagy-related protein 8C [K08341]
127337095: cysteine protease ATG4A-like [K08342; EC 3.4.22.-]
127309571: autophagy-related protein 3 [K08343]
127335704: syntaxin-81 [K08492]
127292324: vesicle-associated membrane protein 721 [K08515]
127296862: putative vesicle-associated membrane protein 726 [K08515]
127304580: vesicle-associated membrane protein 721 [K08515]
127305255: vesicle-associated membrane protein 711 [K08515]
127313595: vesicle-associated membrane protein 714 [K08515]
127315856: vesicle-associated membrane protein 727 [K08515]
127318024: vesicle-associated membrane protein 711 [K08515]
127322046: vesicle-associated membrane protein 721 [K08515]
127345061: vesicle-associated membrane protein 721 [K08515]
127292464: 25.3 kDa vesicle transport protein SEC22-1 isoform X1 [K08517]
127342074: 25.3 kDa vesicle transport protein SEC22-1 [K08517]
127294726: protein transport protein sec61 subunit beta [K09481]
127300183: protein transport protein Sec61 subunit beta [K09481]
127342675: uncharacterized protein [K09481]
127318345: uncharacterized protein [K10418]
127326450: uncharacterized protein [K10418]
127342310: uncharacterized protein [K10418]
127296513: uncharacterized protein [K10956]
127300778: uncharacterized protein [K10956]
127301070: preprotein translocase subunit SECY, chloroplastic [K10956]
127292873: autophagy-related protein 16 [K17890]
127296110: vacuolar protein sorting-associated protein 9A [K20131]
127323660: vacuolar protein sorting-associated protein 9A isoform X1 [K20131]
127323698: vacuolar protein sorting-associated protein 9A-like isoform X1 [K20131]
127323699: vacuolar protein sorting-associated protein 9A-like isoform X2 [K20131]
127323700: vacuolar protein sorting-associated protein 9A isoform X3 [K20131]
127323701: vacuolar protein sorting-associated protein 9A-like isoform X1 [K20131]
127334352: vacuolar protein-sorting-associated protein 11 homolog [K20179]
127343238: protein VACUOLELESS1 [K20180]
127326246: vacuolar sorting protein 18 [K20181]
127299190: vacuolar protein-sorting-associated protein 33 homolog [K20182]
127331161: vacuolar protein-sorting-associated protein 33 homolog isoform X1 [K20182]
127293156: vacuolar sorting protein 39 [K20183]
127337192: vacuolar protein sorting-associated protein 41 homolog isoform X1 [K20184]
127346140: vacuolar fusion protein MON1 homolog [K20195]
127299984: vacuolar protein sorting 38 [K21249]
127318199: vacuolar protein sorting 38 isoform X1 [K21249]
127318686: vacuolar fusion protein CCZ1 homolog isoform X1 [K27045]
